DUMP biosynthesis in Heterodermia speciosa

Class: Pyrimidine metabolism. Proteins placed by automatic annotation (unreviewed entries).

Sub-pathway: dUMP from dCTP (dUTP route)
Step 2 of 2: dUTP diphosphatase (EC 3.6.1.23). Genes: DUT1 (HETSPECPRED_004617, A0A8H3IBA3)
  dUTP + H2O = dUMP + diphosphate + H(+) [RHEA:10248]
